Flagellar assembly - Paraburkholderia kirstenboschensis
KEGG pathway pkf02040
Organism: Paraburkholderia kirstenboschensis (Prokaryotes > Bacteria > Betaproteobacteria > Paraburkholderia)
Genes are placed on KEGG's reference pathway by orthology. The organism may not use every step.
Class: Cellular Processes > Cell motility

Genes
* fliE (RW095_34330): flagellar hook-basal body complex protein FliE [K02408]
* fliF (RW095_34335): flagellar basal-body MS-ring/collar protein FliF [K02409]
* fliG (RW095_06305): flagellar motor switch protein FliG [K02410]
* fliG (RW095_22800): flagellar motor switch protein FliG [K02410]
* fliG (RW095_34340): flagellar motor switch protein FliG [K02410]
* fliH (RW095_34345): flagellar assembly protein FliH [K02411]
* fliI (RW095_34350): flagellar protein export ATPase FliI [K02412; EC 7.4.2.8]
* fliJ (RW095_34355): flagellar export protein FliJ [K02413]
* RW095_34360: flagellar hook-length control protein FliK [K02414]
* fliL (RW095_34365): flagellar basal body-associated protein FliL [K02415]
* fliM (RW095_34370): flagellar motor switch protein FliM [K02416]
* fliN (RW095_34375): flagellar motor switch protein FliN [K02417]
* fliO (RW095_34380): flagellar biosynthetic protein FliO [K02418]
* fliP (RW095_34385): flagellar type III secretion system pore protein FliP [K02419]
* fliQ (RW095_34390): flagellar biosynthesis protein FliQ [K02420]
* fliR (RW095_34395): flagellar biosynthetic protein FliR [K02421]
* flhA (RW095_34500): flagellar biosynthesis protein FlhA [K02400]
* flhB (RW095_34505): flagellar biosynthesis protein FlhB [K02401]
* flgA (RW095_34460): flagellar basal body P-ring formation chaperone FlgA [K02386]
* flgB (RW095_34455): flagellar basal body rod protein FlgB [K02387]
* flgC (RW095_34450): flagellar basal body rod protein FlgC [K02388]
* flgD (RW095_34445): flagellar hook assembly protein FlgD [K02389]
* RW095_34440: flagellar hook-basal body complex protein [K02390]
* flgF (RW095_34435): flagellar basal-body rod protein FlgF [K02391]
* flgG (RW095_34430): flagellar basal-body rod protein FlgG [K02392]
* RW095_33545: flagellar basal body L-ring protein FlgH [K02393]
* flgH (RW095_34425): flagellar basal body L-ring protein FlgH [K02393]
* RW095_34420: flagellar basal body P-ring protein FlgI [K02394]
* flgJ (RW095_34415): flagellar assembly peptidoglycan hydrolase FlgJ [K02395]
* flgK (RW095_34405): flagellar hook-associated protein FlgK [K02396]
* flgL (RW095_34400): flagellar hook-associated protein FlgL [K02397]
* RW095_34635: flagellin [K02406]
* fliD (RW095_34640): flagellar filament capping protein FliD [K02407]
* fliS (RW095_34325): flagellar export chaperone FliS [K02422]
* RW095_34320: flagellar protein FliT [K02423]
* RW095_34645: flagellar protein FliT [K02423]
* motA (RW095_34570): flagellar motor stator protein MotA [K02556]
* RW095_10900: flagellar motor protein [K02556]
* motA (RW095_11935): flagellar motor stator protein MotA [K02556]
* motB (RW095_34565): flagellar motor protein MotB [K02557]
* RW095_10895: OmpA family protein [K02557]
* motB (RW095_11940): flagellar motor protein MotB [K02557]
* flgM (RW095_18210): flagellar biosynthesis anti-sigma factor FlgM [K02398]
* flgM (RW095_34465): flagellar biosynthesis anti-sigma factor FlgM [K02398]
* RW095_34470: flagellar protein FlgN [K02399]
* RW095_24790: amino acid ABC transporter substrate-binding protein [K02424]
* RW095_26545: cystine ABC transporter substrate-binding protein [K02424]
* rpoD (RW095_16445): RNA polymerase sigma factor RpoD [K03086]
* rpoD (RW095_12615): RNA polymerase sigma factor RpoD [K03086]
* RW095_31025: flagellar transcriptional regulator FlhD [K02403]
* flhD (RW095_34580): flagellar transcriptional regulator FlhD [K02403]
* flhD (RW095_11100): flagellar transcriptional regulator FlhD [K02403]
* flhC (RW095_34575): flagellar transcriptional regulator FlhC [K02402]
* flhC (RW095_11105): flagellar transcriptional regulator FlhC [K02402]
* RW095_20830: RNA polymerase factor sigma-54 [K03092]
* RW095_36940: RNA polymerase factor sigma-54 [K03092]
* RW095_34485: RNA polymerase sigma factor FliA [K02405]

Related pathways
* Bacterial chemotaxis; Bacterial secretion system
